Spermidine biosynthesis in Paenibacillus naphthalenovorans

Class: Amine and polyamine biosynthesis. Proteins placed by automatic annotation (unreviewed entries).

Sub-pathway: spermidine from putrescine
Step 1 of 1: spermidine synthase (EC 2.5.1.16). Genes: speE (IJ22_44610, A0A0U2INJ3)
  S-adenosyl 3-(methylsulfanyl)propylamine + putrescine = S-methyl-5'-thioadenosine + spermidine + H(+) [RHEA:12721]
